Vesicle trafficking > post-Golgi trafficking > clathrin coated vesicle (CCV) machinery > AP-4 vacuole cargo adaptor complex > large subunit beta (AP4B)
Oryza alta, MapMan bin assignment (PLAZA 5.0)

Identifier: 22.3.1.5.2
Parent bin: Vesicle trafficking > post-Golgi trafficking > clathrin coated vesicle (CCV) machinery > AP-4 vacuole cargo adaptor complex

Genes assigned to this bin (2):
- GWHGAZTO003940
- GWHGAZTO056285
